# Lipid metabolism > fatty acid metabolism > fatty acid degradation > alpha-oxidation

Organism: Lotus japonicus
Source: MapMan bin assignment (MapMan store resource 543)

Lipid metabolism > fatty acid metabolism > fatty acid degradation > alpha-oxidation > alpha dioxygenase (2):
lotjagi2g1v0249500 lotjagi4g1v0462300

Identifier: 5.1.9.4
Parent bin: Lipid metabolism > fatty acid metabolism > fatty acid degradation
Child terms with annotated genes: Lipid metabolism > fatty acid metabolism > fatty acid degradation > alpha-oxidation > alpha dioxygenase (2)
